Organism: Physcomitrium patens
Source: MapMan bin assignment (MapMan store resource 542)

Genes assigned to this bin (3):
- pp3c2_10630v3.1
- pp3c1_24111v3.1
- pp3c1_24110v3.1

MapMan bin: Protein homeostasis > autophagy > initiation complex > accessory component ATG13
Identifier: 19.3.1.2
Parent bin: Protein homeostasis > autophagy > initiation complex
